AGORA2 Eggerthella lenta 1356FAA: Folate metabolism
Organism: Eggerthella lenta 1356FAA
21 reactions and 22 genes.

1. 5-Formyltetrahydrofolate:L-glutamate N-formiminotransferase (5MTHFGLUNFT)
   5-formyltetrahydrofolate(2-) + L-glutamate ⇌ proton + N-Formyl-L-glutamate + 5,6,7,8-Tetrahydrofolate  (cytosol)
   Genes: Eggerthella_lenta_1356FAA.CDS.3085 or Eggerthella_lenta_1356FAA.CDS.3085_CDS

2. TetrahydrofolateL-glutamate gamma-ligase (ADP-forming) (FPGS_tm), EC 6.3.2.17
   ATP + L-glutamate + 5,6,7,8-Tetrahydrofolate → ADP + proton + hydrogenphosphate + Tetrahydrofolyl-[Glu](2)  (cytosol)
   Genes: (Eggerthella_lenta_1356FAA.CDS.2843_CDS or Eggerthella_lenta_1356FAA.CDS.2843) and (Eggerthella_lenta_1356FAA.CDS.2843_CDS or Eggerthella_lenta_1356FAA.CDS.2843)

3. Formate-Tetrahydrofolate Ligase (FTHFL), EC 6.3.2.17
   ATP + Formate + 5,6,7,8-Tetrahydrofolate → 10-Formyltetrahydrofolate + ADP + hydrogenphosphate  (cytosol)
   Genes: Eggerthella_lenta_1356FAA.CDS.1220 or Eggerthella_lenta_1356FAA.CDS.1220_CDS

4. Folylpolyglutamate Synthetase (10Fthf) (FPGS7), EC 6.3.2.17
   10-Formyltetrahydrofolate + ATP + 4 L-glutamate → 10-formyltetrahydrofolate-[Glu](5) + ADP + 3 Water + proton + hydrogenphosphate  (cytosol)
   Genes: (Eggerthella_lenta_1356FAA.CDS.2843 or Eggerthella_lenta_1356FAA.CDS.2843_CDS) and (Eggerthella_lenta_1356FAA.CDS.2843 or Eggerthella_lenta_1356FAA.CDS.2843_CDS)

5. Methenyltetrahydrofolate Cyclohydrolase (MTHFC), EC 3.5.4.9
   Water + 5,10-Methenyltetrahydrofolate ⇌ 10-Formyltetrahydrofolate + proton  (cytosol)
   Genes: (Eggerthella_lenta_1356FAA.CDS.1220_CDS or Eggerthella_lenta_1356FAA.CDS.1220) or ((Eggerthella_lenta_1356FAA.CDS.1217_CDS or Eggerthella_lenta_1356FAA.CDS.1217) and (Eggerthella_lenta_1356FAA.CDS.1217_CDS or Eggerthella_lenta_1356FAA.CDS.1217))

6. Glutamate formiminotransferase (EC 2.1.2.5) @ Glutamate formyltransferase (GLUFORT)
   5-Formiminotetrahydrofolate + L-glutamate ⇌ N-Formimidoyl-L-glutamate + proton + 5,6,7,8-Tetrahydrofolate  (cytosol)
   Genes: Eggerthella_lenta_1356FAA.CDS.3085_CDS or Eggerthella_lenta_1356FAA.CDS.3085

7. Glycine Cleavage System (GLYCL), EC 2.1.2.10
   Glycine + Nicotinamide adenine dinucleotide + 5,6,7,8-Tetrahydrofolate → Carbon dioxide + 5,10-Methylenetetrahydrofolate + Nicotinamide adenine dinucleotide - reduced + Ammonium  (cytosol)
   Genes: Eggerthella_lenta_1356FAA.CDS.2453 or Eggerthella_lenta_1356FAA.CDS.2453_CDS

8. Methylenetetrahydrofolate Dehydrogenase (NADP) (MTHFD), EC 1.5.1.5
   5,10-Methylenetetrahydrofolate + Nicotinamide adenine dinucleotide phosphate ⇌ 5,10-Methenyltetrahydrofolate + Nicotinamide adenine dinucleotide phosphate - reduced  (cytosol)
   Genes: (Eggerthella_lenta_1356FAA.CDS.1217_CDS or Eggerthella_lenta_1356FAA.CDS.1217) and (Eggerthella_lenta_1356FAA.CDS.1217 or Eggerthella_lenta_1356FAA.CDS.1217_CDS)

9. aminomethyltransferase (FOMETR)
   5-formyltetrahydrofolate(2-) + proton ⇌ Water + 5,10-Methenyltetrahydrofolate  (cytosol)
   Genes: Eggerthella_lenta_1356FAA.CDS.2453_CDS or Eggerthella_lenta_1356FAA.CDS.2453

10. Formiminotetrahydrofolate Cyclodeaminase (Ec 4.3.1.4) (FORTHFC), EC 3.2.1.18
   5-Formiminotetrahydrofolate + 2 proton ⇌ 5,10-Methenyltetrahydrofolate + Ammonium  (cytosol)
   Genes: Eggerthella_lenta_1356FAA.CDS.1218_CDS or Eggerthella_lenta_1356FAA.CDS.1218

11. rxn03005 (THFHL)
   N2-Formyl-N1-(5-phospho-D-ribosyl)glycinamide + 2 proton + 5,6,7,8-Tetrahydrofolate ⇌ N1-(5-Phospho-D-ribosyl)glycinamide + Water + 5,10-Methenyltetrahydrofolate  (cytosol)
   Genes: Eggerthella_lenta_1356FAA.CDS.2453_CDS or Eggerthella_lenta_1356FAA.CDS.2453

12. Meso-diaminopimelate D-dehydrogenase (DAPMDH), EC 1.4.1.16
   meso-2,6-Diaminoheptanedioate + Water + Nicotinamide adenine dinucleotide phosphate ⇌ proton + L-2-Amino-6-oxopimelate + Nicotinamide adenine dinucleotide phosphate - reduced + Ammonium  (cytosol)
   Genes: Eggerthella_lenta_1356FAA.CDS.960_CDS or Eggerthella_lenta_1356FAA.CDS.960

13. dihydropteroate synthase (DHPS), EC 2.5.1.15
   2-Amino-4-hydroxy-6-hydroxymethyl-7,8-dihydropteridine + 4-Aminobenzoate → Dihydropteroate + Water  (cytosol)
   Genes: Eggerthella_lenta_1356FAA.CDS.1253 or Eggerthella_lenta_1356FAA.CDS.1253_CDS

14. dihydrofolate synthase (DHFS), EC 6.3.2.12
   ATP + Dihydropteroate + L-glutamate → ADP + 7,8-Dihydrofolate + proton + hydrogenphosphate  (cytosol)
   Genes: (Eggerthella_lenta_1356FAA.CDS.2843_CDS or Eggerthella_lenta_1356FAA.CDS.2843) and (Eggerthella_lenta_1356FAA.CDS.2843 or Eggerthella_lenta_1356FAA.CDS.2843_CDS)

15. dihydropteroate synthase (FOLD3), EC 2.5.1.15
   2-Amino-4-hydroxy-6-hydroxymethyl-7,8-dihydropteridine diphosphate + 4-Aminobenzoate → Dihydropteroate + Diphosphate  (cytosol)
   Genes: Eggerthella_lenta_1356FAA.CDS.1253 or Eggerthella_lenta_1356FAA.CDS.1253_CDS

16. tetrahydrofolate NADP oxidoreductase, reversed (FOLRrev), EC 1.5.1.3
   Folate + proton + 2 Nicotinamide adenine dinucleotide phosphate - reduced → 2 Nicotinamide adenine dinucleotide phosphate + 5,6,7,8-Tetrahydrofolate  (cytosol)

17. 5-Formethyltetrahydrofolate Cyclo-Ligase (FTHFCL), EC 6.3.3.2
   5-formyltetrahydrofolate(2-) + ATP → ADP + 5,10-Methenyltetrahydrofolate + hydrogenphosphate  (cytosol)
   Genes: Eggerthella_lenta_1356FAA.CDS.1676_CDS or Eggerthella_lenta_1356FAA.CDS.1676

18. GTP 7, 8-8, 9-Dihydrolase (r0120), EC 3.5.4.16
   GTP + Water → Formamidopyrimidine nucleoside triphosphate  (cytosol)
   Genes: (Eggerthella_lenta_1356FAA.CDS.1737_CDS or Eggerthella_lenta_1356FAA.CDS.1737) or (Eggerthella_lenta_1356FAA.CDS.106 or Eggerthella_lenta_1356FAA.CDS.106_CDS)

19. Formamidopyrimidine Nucleoside Triphosphate 7, 8-8, 9-Dihydrolase (r0775), EC 3.5.4.16
   Formamidopyrimidine nucleoside triphosphate + Water → 2,5-Diaminopyrimidine nucleoside triphosphate + Formate + proton  (cytosol)
   Genes: (Eggerthella_lenta_1356FAA.CDS.1737_CDS or Eggerthella_lenta_1356FAA.CDS.1737) or (Eggerthella_lenta_1356FAA.CDS.106 or Eggerthella_lenta_1356FAA.CDS.106_CDS)

20. GTP 7, 8-8, 9-Dihydrolase (r0777), EC 3.5.4.16
   2,5-Diaminopyrimidine nucleoside triphosphate → 2,5-Diamino-6-(5-triphosphoryl-3,4-trihydroxy-2-oxopentyl)- amino-4-oxopyrimidine  (cytosol)
   Genes: (Eggerthella_lenta_1356FAA.CDS.1737 or Eggerthella_lenta_1356FAA.CDS.1737_CDS) or (Eggerthella_lenta_1356FAA.CDS.106_CDS or Eggerthella_lenta_1356FAA.CDS.106)

21. 2-Amino-4-Hydroxy-6- (Erythro-1, 2, 3-Trihydroxypropyl) Dihydropteridine Triphosphate 7, 8-8, 9-Dihydrolase (r0708), EC 3.5.4.16
   7,8-dihydroneopterin 3-triphosphate(4-) + Water → 2,5-Diamino-6-(5-triphosphoryl-3,4-trihydroxy-2-oxopentyl)- amino-4-oxopyrimidine  (cytosol)
   Genes: (Eggerthella_lenta_1356FAA.CDS.1737 or Eggerthella_lenta_1356FAA.CDS.1737_CDS) or (Eggerthella_lenta_1356FAA.CDS.106_CDS or Eggerthella_lenta_1356FAA.CDS.106)